Organism: Ananas comosus
Source: MapMan bin assignment (PLAZA 5.0)

Component MED25 (1):
- Aco018754

Component MED26 (4):
- LOC109720668 (probable mediator of RNA polymerase II transcription subunit 26b)
- Aco007227
- LOC109723090 (probable mediator of RNA polymerase II transcription subunit 26b)
- LOC109709627 (probable mediator of RNA polymerase II transcription subunit 26b)

MapMan bin: RNA biosynthesis > RNA polymerase II-dependent transcription > transcription co-activation > MEDIATOR complex > other components
Identifier: 15.3.4.4.5
Parent bin: RNA biosynthesis > RNA polymerase II-dependent transcription > transcription co-activation > MEDIATOR complex
Child terms with annotated genes: RNA biosynthesis > RNA polymerase II-dependent transcription > transcription co-activation > MEDIATOR complex > other components > component MED25 (1); RNA biosynthesis > RNA polymerase II-dependent transcription > transcription co-activation > MEDIATOR complex > other components > component MED26 (4)
